Phosphatidylethanolamine biosynthesis in Affinibrenneria salicis

Class: Phospholipid metabolism. Proteins placed by automatic annotation (unreviewed entries).

Sub-pathway: phosphatidylethanolamine from CDP-diacylglycerol
Step 2 of 2: phosphatidylserine decarboxylase (EC 4.1.1.65). Genes: psd (FJU30_24575, A0A5J5FQM5)
  a 1,2-diacyl-sn-glycero-3-phospho-L-serine + H(+) = a 1,2-diacyl-sn-glycero-3-phosphoethanolamine + CO2 [RHEA:20828]
